Organism: Physcomitrium patens
Source: MapMan bin assignment (PLAZA 5.0)

Catalytic subunit REV3 (1):
LOC112274842

Processivity subunit REV7 (2):
LOC112280805, LOC112280804

MapMan bin: DNA damage response > DNA repair polymerase activities > DNA polymerase zeta heterodimer
Identifier: 14.2.6
Parent bin: DNA damage response > DNA repair polymerase activities
Child terms with annotated genes: DNA damage response > DNA repair polymerase activities > DNA polymerase zeta heterodimer > catalytic subunit REV3 (1); DNA damage response > DNA repair polymerase activities > DNA polymerase zeta heterodimer > processivity subunit REV7 (2)
